Organism: Labilibaculum antarcticum. Proteins placed by automatic annotation (unreviewed entries).

Sub-pathway: IMP from hypoxanthine
Step 1 of 1: hypoxanthine phosphoribosyltransferase (EC 2.4.2.8). Genes: ALGA_1287 (A0A1Y1CI28)
  GMP + diphosphate = guanine + 5-phospho-alpha-D-ribose 1-diphosphate [RHEA:25424]
  IMP + diphosphate = hypoxanthine + 5-phospho-alpha-D-ribose 1-diphosphate [RHEA:17973]

Pathway: IMP biosynthesis via salvage pathway (purine metabolism) in Labilibaculum antarcticum.
